Pathway: Glucagon signaling pathway - Equus przewalskii (Przewalski's horse)
KEGG pathway epz04922
Organism: Equus przewalskii (Przewalski's horse) (Eukaryotes > Animals > Mammals > Perissodactyla)
The steps and any description are KEGG's general ones. This genome's genes are matched to them by orthology.
Class: Organismal Systems > Endocrine system

[Interactions and regulation (reference wiring, genes placed by orthology)]
* Key: -> activation, -| inhibition, => induced expression, =| repressed expression, --- binding, -+- dissociation, ..> indirect effect, -/- lost interaction, ... state change.
* AKT1/AKT3/AKT2 -> PDE3B
* PDE3B -| 3',5'-Cyclic AMP
* 3',5'-Cyclic AMP -> PRKACB/PRKACA
* PRKACB/PRKACA -> CREB1 group (CREB1, ATF2, ATF4, CREB3L3, CREB3L4, CREB3, CREB3L2, CREB3L1, CREB5); ITPR1 group (ITPR1, ITPR2, ITPR3, 103548182 [ITPR2]); PFKFB1; the complex of PHKA2 group (PHKA2, PHKB, PHKA1, PHKG2, PHKG1) + CALM3 group (CALM3, CALML5, CALML3, CALM1, CALM2, CALML4, CALML6, 139081849 [CALM]) (phosphorylation)
* PRKACB/PRKACA -| SIK2; GYS1/GYS2; PKM (phosphorylation)
* PRKACB/PRKACA -> PPP4R3B group (PPP4R3B, PPP4R3C, PPP4R3A, PPP4C); PRKAA2 group (PRKAA2, PRKAA1, PRKAB1, PRKAB2, PRKAG1, PRKAG2, PRKAG3) (indirect effect)
* CREB1 group ... CREB1 group
* PPP4R3B group -| CRTC2 (dephosphorylation)
* CRTC2 ... CRTC2
* SIK2 -| CRTC2 (phosphorylation)
* PRKAA2 group -| ACACA/ACACB (phosphorylation)
* the complex of PHKA2 group + CALM3 group -> PYGB/PYGM/PYGL (phosphorylation)
* the complex of CREB1 group + CRTC2 + CREBBP/EP300 => PPARGC1A; SIK1; G6PC1/G6PC3/G6PC2; PCK1/PCK2; CPT1A/CPT1B/CPT1C
* PPARGC1A ... PPARGC1A
* SIK1 -| CRTC2 (phosphorylation)
* GCG -> GCGR
* GCGR -> 103547036 [GNAS]/103565402 [GNAS]; GNAQ
* GNAQ -> PLCB3 group (PLCB3, PLCB4, PLCB2, PLCB1)
* PLCB3 group -> D-myo-Inositol 1,4,5-trisphosphate
* D-myo-Inositol 1,4,5-trisphosphate -> ITPR1 group
* 103547036 [GNAS]/103565402 [GNAS] -> ADCY2
* ADCY2 -> 3',5'-Cyclic AMP
* Calcium cation -> CAMK2A group (CAMK2A, CAMK2G, CAMK2D, CAMK2B); PPP3CB group (PPP3CB, PPP3CA, PPP3CC, PPP3R1, PPP3R2)
* PPP3CB group -> CRTC2 (dephosphorylation)
* CAMK2A group -> FOXO1 (phosphorylation, indirect effect)
* FOXO1 ... FOXO1
* the complex of PPARGC1A + PPARA => G6PC1/G6PC3/G6PC2; PCK1/PCK2; CPT1A/CPT1B/CPT1C
* the complex of PPARGC1A + FOXO1 => G6PC1/G6PC3/G6PC2; PCK1/PCK2; CPT1A/CPT1B/CPT1C
* Malonyl-CoA -| CPT1A/CPT1B/CPT1C
* PRMT1 -> FOXO1
* beta-D-Fructose 2,6-bisphosphate -> PFKM/PFKP/PFKL
* beta-D-Fructose 2,6-bisphosphate -| FBP1/103550992 [FBP]

[Genes]
* LDHAL6B (103549313): lactate dehydrogenase [K00016; EC 1.1.1.27]
* LDHB (103554935): lactate dehydrogenase [K00016; EC 1.1.1.27]
* 103563569: L-lactate dehydrogenase A-like 6A [K00016; EC 1.1.1.27]
* LDHA (103565604): lactate dehydrogenase [K00016; EC 1.1.1.27]
* LDHC (103565605): lactate dehydrogenase [K00016; EC 1.1.1.27]
* PDHA1 (103542533): pyruvate dehydrogenase (lipoamide) alpha 1 [K00161; EC 1.2.4.1]
* PDHA2 (103567729): pyruvate dehydrogenase E1 component subunit alpha [K00161; EC 1.2.4.1]
* PDHB (103550724): pyruvate dehydrogenase (lipoamide) beta [K00162; EC 1.2.4.1]
* PYGB (103540524): glycogen phosphorylase [K00688; EC 2.4.1.1]
* PYGM (103543050): glycogen phosphorylase, muscle associated [K00688; EC 2.4.1.1]
* PYGL (103550011): glycogen phosphorylase L [K00688; EC 2.4.1.1]
* GYS1 (103553309): glycogen synthase 1 [K00693; EC 2.4.1.11]
* GYS2 (103554933): glycogen synthase 2 [K00693; EC 2.4.1.11]
* PFKM (103546788): phosphofructokinase, muscle [K00850; EC 2.7.1.11]
* PFKP (103554598): phosphofructokinase, platelet [K00850; EC 2.7.1.11]
* PFKL (103565778): phosphofructokinase, liver type [K00850; EC 2.7.1.11]
* PHKG2 (103547228): phosphorylase kinase catalytic subunit gamma 2 [K00871; EC 2.7.11.19]
* PHKG1 (103566047): phosphorylase kinase catalytic subunit gamma 1 [K00871; EC 2.7.11.19]
* PKM (103555474): pyruvate kinase, muscle [K00873; EC 2.7.1.40]
* G6PC1 (103550338): glucose-6-phosphatase catalytic subunit [K01084; EC 3.1.3.9]
* G6PC3 (103551197): glucose-6-phosphatase catalytic subunit 3 [K01084; EC 3.1.3.9]
* G6PC2 (103567666): glucose-6-phosphatase catalytic subunit 2 [K01084; EC 3.1.3.9]
* PCK1 (103547049): phosphoenolpyruvate carboxykinase 1 [K01596; EC 4.1.1.32]
* PCK2 (103564017): phosphoenolpyruvate carboxykinase 2, mitochondrial [K01596; EC 4.1.1.32]
* PGAM2 (103555609): phosphoglycerate mutase 2 [K01834; EC 5.4.2.11]
* PGAM1 (103558694): phosphoglycerate mutase 1 [K01834; EC 5.4.2.11]
* ACACB (103551425): acetyl-CoA carboxylase beta [K01946; EC 6.4.1.2, 6.3.4.14, 2.1.3.15]
* CALM3 (103544963): calmodulin-alpha-like [K02183]
* CALML5 (103548885): calmodulin like 5 [K02183]
* CALML3 (103548886): calmodulin like 3 [K02183]
* CALM1 (103549905): calmodulin 1 [K02183]
* CALM2 (103558105): calmodulin 2 [K02183]
* CALML4 (103564053): calmodulin-like protein 4 [K02183]
* CALML6 (103567415): calmodulin like 6 [K02183]
* 139081849: calmodulin-1 [K02183]
* FBP1 (103550991): fructose-bisphosphatase 1 [K03841; EC 3.1.3.11]
* 103550992: fructose-1 [K03841; EC 3.1.3.11]
* PRKACB (103557289): protein kinase cAMP-activated catalytic subunit beta [K04345; EC 2.7.11.11]
* PRKACA (103565953): protein kinase cAMP-activated catalytic subunit alpha [K04345; EC 2.7.11.11]
* PPP3CB (103549452): protein phosphatase 3 catalytic subunit beta [K04348; EC 3.1.3.16]
* PPP3CA (103552390): protein phosphatase 3 catalytic subunit alpha [K04348; EC 3.1.3.16]
* PPP3CC (103552773): protein phosphatase 3 catalytic subunit gamma [K04348; EC 3.1.3.16]
* ATF4 (103565289): activating transcription factor 4 [K04374]
* ATF2 (103553756): activating transcription factor 2 [K04450]
* AKT1 (103540249): AKT serine/threonine kinase 1 [K04456; EC 2.7.11.1]
* AKT3 (103555421): AKT serine/threonine kinase 3 [K04456; EC 2.7.11.1]
* AKT2 (103560497): AKT serine/threonine kinase 2 [K04456; EC 2.7.11.1]
* CREBBP (103553025): CREB binding protein [K04498; EC 2.3.1.48]
* EP300 (103556116): E1A binding protein p300 [K04498; EC 2.3.1.48]
* CAMK2A (103549121): calcium/calmodulin dependent protein kinase II alpha [K04515; EC 2.7.11.17]
* CAMK2G (103549465): calcium/calmodulin dependent protein kinase II gamma [K04515; EC 2.7.11.17]
* CAMK2D (103549616): calcium/calmodulin dependent protein kinase II delta [K04515; EC 2.7.11.17]
* CAMK2B (103554952): calcium/calmodulin dependent protein kinase II beta [K04515; EC 2.7.11.17]
* GCGR (103551117): glucagon receptor [K04583]
* 103547036: neuroendocrine secretory protein 55 [K04632]
* 103565402: guanine nucleotide-binding protein G(s) subunit alpha [K04632]
* GNAQ (103553450): G protein subunit alpha q [K04634]
* ITPR1 (103550297): inositol 1,4,5-trisphosphate receptor type 1 [K04958]
* ITPR2 (103546630): inositol 1,4,5-trisphosphate receptor type 2 [K04959]
* 103548182: inositol 1 [K04959]
* ITPR3 (103564724): inositol 1,4,5-trisphosphate receptor type 3 [K04960]
* GCG (103554419): glucagon [K05259]
* PLCB3 (103542193): phospholipase [K05858; EC 3.1.4.11]
* PLCB4 (103559733): phospholipase [K05858; EC 3.1.4.11]
* PLCB2 (103561633): phospholipase [K05858; EC 3.1.4.11]
* PLCB1 (103562440): phospholipase [K05858; EC 3.1.4.11]
* CREB1 (103548908): cAMP responsive element binding protein 1 [K05870]
* PPP3R1 (103548960): protein phosphatase 3 regulatory subunit B, alpha [K06268]
* PPP3R2 (103552460): protein phosphatase 3 regulatory subunit B, beta [K06268]
* PHKA2 (103541832): phosphorylase kinase regulatory subunit alpha 2 [K07190]
* PHKB (103560993): phosphorylase kinase alpha/beta subunit [K07190]
* PHKA1 (103563224): phosphorylase kinase alpha/beta subunit [K07190]
* PRKAA2 (103543478): 5'-AMP-activated protein kinase catalytic subunit alpha-2 [K07198; EC 2.7.11.31]
* PRKAA1 (103555108): protein kinase AMP-activated catalytic subunit alpha 1 [K07198; EC 2.7.11.31]
* PRKAB1 (103540717): protein kinase AMP-activated non-catalytic subunit beta 1 [K07199]
* PRKAB2 (103542394): protein kinase AMP-activated non-catalytic subunit beta 2 [K07199]
* PRKAG1 (103552223): protein kinase AMP-activated non-catalytic subunit gamma 1 [K07200]
* PRKAG2 (103560519): 5'-AMP-activated protein kinase subunit gamma-2 [K07200]
* PRKAG3 (103567915): protein kinase AMP-activated non-catalytic subunit gamma 3 [K07200]
* FOXO1 (103552024): forkhead box O1 [K07201]
* PPARGC1A (103546738): PPARG coactivator 1 alpha [K07202]
* PPARA (103560108): peroxisome proliferator activated receptor alpha [K07294]
* SLC2A1 (103563236): solute carrier family 2 member 1 [K07299]
* SLC2A2 (103546363): solute carrier family 2 member 2 [K07593]
* ADCY2 (103562505): adenylate cyclase type 2-like [K08042; EC 4.6.1.1]
* CPT1A (103551279): carnitine palmitoyltransferase 1A [K08765; EC 2.3.1.21]
* CREB5 (103549491): cyclic AMP-responsive element-binding protein 5 isoform X11 [K09047]
* CREB5 (103549839): cAMP responsive element binding protein 5 [K09047]
* CREB3L3 (103545804): cyclic AMP-responsive element-binding protein 3-like protein 3 [K09048]
* CREB3L4 (103555399): cAMP responsive element binding protein 3 like 4 [K09048]
* CREB3 (103560297): cAMP responsive element binding protein 3 [K09048]
* CREB3L2 (103564266): cAMP responsive element binding protein 3 like 2 [K09048]
* CREB3L1 (103566499): cAMP responsive element binding protein 3 like 1 [K09048]
* ACACA (103560469): acetyl-CoA carboxylase alpha [K11262; EC 6.4.1.2, 6.3.4.14, 2.1.3.15]
* SIRT1 (103562180): sirtuin 1 [K11411; EC 2.3.1.286]
* PRMT1 (103541758): protein arginine methyltransferase 1 [K11434; EC 2.1.1.319]
* GCK (103554943): glucokinase [K12407; EC 2.7.1.2]
* PDE3B (103557936): phosphodiesterase 3B [K13296; EC 3.1.4.17]
* PPP4C (103547184): protein phosphatase 4 catalytic subunit [K15423; EC 3.1.3.16]
* SIK2 (103555596): serine/threonine-protein kinase SIK2 [K16311; EC 2.7.11.1]
* CRTC2 (103555397): CREB regulated transcription coactivator 2 [K16333]
* PPP4R3B (103546253): protein phosphatase 4 regulatory subunit 3B [K17491]
* PPP4R3C (103561691): serine/threonine-protein phosphatase 4 regulatory subunit 3B-like [K17491]
* PPP4R3A (103564920): protein phosphatase 4 regulatory subunit 3A [K17491]
* SIK1 (103559034): serine/threonine-protein kinase SIK1 [K19008; EC 2.7.11.1]
* PFKFB1 (103543878): 6-phosphofructo-2-kinase/fructose-2,6-biphosphatase 1 [K19028; EC 2.7.1.105, 3.1.3.46]
* CPT1B (103564749): carnitine palmitoyltransferase 1B [K19523; EC 2.3.1.21]
* CPT1C (103544662): carnitine palmitoyltransferase 1C [K19524; EC 2.3.1.21]
